Arginine and proline metabolism in Clostridium sticklandii DSM 519
Subsystem of AGORA2 Clostridium sticklandii DSM 519, a genome-scale metabolic model of Clostridium sticklandii DSM 519, version 2.01. It holds 27 reactions and 29 genes.

reaction | equation | compartment | EC | gene rule | PMID
1-Pyrroline-4-hydroxy-2-carboxylate aminohydrolase (decyclizing) | 1-Pyrroline-4-hydroxy-2-carboxylate + H2O + H+ <=> 2,5-Dioxopentanoate + Ammonium | cytosol | 3.5.4.22 | g.1828.peg.1232 | -
acetylglutamate kinase | N-acetyl-L-glutamate(2-) + ATP => N-acetyl-L-gamma-glutamyl phosphate(3-) + ADP | cytosol | 2.7.2.8 | 499177.3.135_19_1.peg | -
acetylornithine transaminase | N(2)-acetyl-L-ornithine + 2-Oxoglutarate <=> 2-acetamido-5-oxopentanoate + L-glutamate | cytosol | 2.6.1.11 | 499177.3.136_7.peg | -
Adenosylmethionine Decarboxylase | S-Adenosyl-L-methionine + H+ <=> S-Adenosylmethioninamine + CO2 | cytosol | 4.1.1.50 | g.1828.peg.1514 | -
Arginine deiminase | L-arginine + H2O => L-citrulline + Ammonium | cytosol | 3.5.3.6 | g.1828.peg.2536 or g.1828.peg.2536 | -
arginine decarboxylase | L-arginine + H+ => agmatinium(2+) + CO2 | cytosol | 4.1.1.19 | g.1828.peg.1379 or g.1828.peg.2173 | -
agmatinase | agmatinium(2+) + H2O => Putrescine + Urea | cytosol | 3.5.3.11 | g.1828.peg.1172 | -
Carbamate kinase | ATP + CO2 + Ammonium <=> ADP + Carbamoyl phosphate + 2 H+ | cytosol | 2.7.2.2 | g.1828.peg.2224 | -
N-acetylornithine carbamoyltransferase | N(2)-acetyl-L-ornithine + Carbamoyl phosphate => N-Acetyl-L-citrulline + phosphate | cytosol | 2.1.3.9 | 499177.3.peg.924 | -
L-Erythro-4-Hydroxyglutamate:2-Oxoglutarate Aminotransferase | 2-Oxoglutarate + erythro-4-hydroxy-L-glutamate(1-) => 4-hydroxy-2-oxoglutarate(2-) + L-glutamate | cytosol | 2.6.1.1 | g.1828.peg.1615 or g.1828.peg.472 or g.1828.peg.81 or g.1828.peg.1951 or g.1828.peg.2432 | -
gamma-glutamyl-gamma aminobutyric acid dehydrogenase | gamma-glutamyl-gamma-butyraldehyde + H2O + NADP+ <=> gamma-glutamyl-gamma aminobutyric acid + 2 H+ + NADPH | cytosol | 1.2.1.- | g.1828.peg.569 | -
Gamma-glutamyl-gamma aminobutyric acid dehydrogenase, NAD | gamma-glutamyl-gamma-butyraldehyde + H2O + NAD+ <=> gamma-glutamyl-gamma aminobutyric acid + 2 H+ + NADH | cytosol | 1.2.1.- | g.1828.peg.569 | -
methylthioadenosine nucleosidase | 5-Methylthioadenosine + H2O => 5-Methylthio-D-ribose + Adenine | cytosol | 3.2.2.16 | g.1828.peg.843 and g.1828.peg.843 | -
5-methylthioribose kinase | 5-Methylthio-D-ribose + ATP => 5-Methylthio-5-deoxy-D-ribose 1-phosphate + ADP + H+ | cytosol | 2.7.1.100 | g.1828.peg.2541 or g.1828.peg.1129 | -
5-Methylthioribose-1-Phosphate Isomerase | 5-Methylthio-5-deoxy-D-ribose 1-phosphate <=> 5-Methylthio-5-deoxy-D-ribulose 1-phosphate | cytosol | 5.3.1.23 | g.1828.peg.1058 or g.1828.peg.2352 | -
ornithine cyclodeaminase | Ornithine => Ammonium + L-proline | cytosol | 4.3.1.12 | 499177.3.peg.1591 | -
L-ProlineNADP+ 5-oxidoreductase | NADP+ + L-proline <=> 1-Pyrroline-5-carboxylate + 2 H+ + NADPH | cytosol | 1.5.1.2 | 499177.3.peg.1961 | -
L-ProlineNAD+ 5-Oxidoreductase | NAD+ + L-proline => 1-Pyrroline-5-carboxylate + 2 H+ + NADH | cytosol | 1.5.1.2, 1.5.99.8 | g.1828.peg.1393 | -
Proline Dehydrogenase | FAD + L-proline => 1-Pyrroline-5-carboxylate + FADH2 + H+ | cytosol | 1.5.-.-, 1.5.99.8 | - | -
proline racemase | L-proline <=> D-proline | cytosol | 5.1.1.4 | g.1828.peg.1095 | -
5-Aminopentanoate:lipoate oxidoreductase (cyclizing) | 5-Aminopentanoate + Lipoate <=> dihydrolipoate + H+ + D-proline | cytosol | 1.4.1.12, 1.21.4.1 | g.1828.peg.1671 or (g.1828.peg.1108 or g.1828.peg.1858 or g.1828.peg.1000) or (g.1828.peg.1858 or g.1828.peg.1108 or g.1828.peg.1000) | -
D-proline reductase | H+ + NADH + D-proline => 5-Aminopentanoate + NAD+ | cytosol | 1.21.4.1 | - | -
ornithine transaminase | 2-Oxoglutarate + Ornithine => L-Glutamate 5-semialdehyde + L-glutamate | cytosol | 2.6.1.13 | - | -
Proline dehydrogenase (trans-4-Hydroxy-L-proline) | trans-4-hydroxy-L-proline + FAD <=> L-1-Pyrroline-3-hydroxy-5-carboxylate + FADH2 + H+ | cytosol | 1.5.99.8 | - | -
Succinylarginine dihydrolase | 2 H2O + 2 H+ + N2-Succinyl-L-arginine => CO2 + 2 Ammonium + N2-Succinyl-L-ornithine | cytosol | 2.6.1.69 | g.1828.peg.2536 | -
N-succinyl-L-citrulline desuccinylase (spontaneous) | H2O + N-succinyl-L-citrulline => L-citrulline + H+ + Succinate | cytosol | - | - | -
putative succinylornthine synthesis (hypothetical reaction) | Ornithine + Succinate => H2O + N2-Succinyl-L-ornithine | cytosol | - | - | -